Organism: Limnospira maxima CS-328. Proteins placed by automatic annotation (unreviewed entries).

Sub-pathway: cob(II)yrinate a,c-diamide from sirohydrochlorin (anaerobic route)
Step 6 of 10: cobalt-precorrin-5B (C(1))-methyltransferase (EC 2.1.1.195). Genes: cbiD (AmaxDRAFT_0953, B5VWR1)
  Co-precorrin-5B + S-adenosyl-L-methionine = Co-precorrin-6A + S-adenosyl-L-homocysteine [RHEA:26285]
Step 10 of 10: cobyrinate a,c-diamide synthase (glutamine-hydrolyzing) (EC 6.3.5.11). Genes: cbiA (AmaxDRAFT_4815, B5W7R5)
  cob(II)yrinate + 2 L-glutamine + 2 ATP + 2 H2O = cob(II)yrinate a,c diamide + 2 L-glutamate + 2 ADP + 2 phosphate + 2 H(+) [RHEA:26289]

Sub-pathway: adenosylcobalamin from cob(II)yrinate a,c-diamide
Step 5 of 7: adenosylcobinamide-phosphate guanylyltransferase (EC 2.7.7.62); adenosylcobinamide kinase (EC 2.7.1.156). Genes: AmaxDRAFT_5086 (B5W8I6)
  adenosylcob(III)inamide phosphate + GTP + H(+) = adenosylcob(III)inamide-GDP + diphosphate [RHEA:22712]
  adenosylcob(III)inamide + ATP = adenosylcob(III)inamide phosphate + ADP + H(+) [RHEA:15769]
  adenosylcob(III)inamide + GTP = adenosylcob(III)inamide phosphate + GDP + H(+) [RHEA:15765]
Step 7 of 7: adenosylcobinamide-GDP ribazoletransferase (EC 2.7.8.26). Genes: cobS (AmaxDRAFT_5292, B5W942)
  alpha-ribazole + adenosylcob(III)inamide-GDP = adenosylcob(III)alamin + GMP + H(+) [RHEA:16049]
  alpha-ribazole 5'-phosphate + adenosylcob(III)inamide-GDP = adenosylcob(III)alamin 5'-phosphate + GMP + H(+) [RHEA:23560]

Not placed at a step:
Other members. Genes: AmaxDRAFT_0021 (B5VUP0), AmaxDRAFT_1945 (B5VZE3), AmaxDRAFT_2052 (B5VZW2), AmaxDRAFT_2053 (B5VZW3), AmaxDRAFT_2054 (B5VZW4), AmaxDRAFT_2056 (B5VZW6), AmaxDRAFT_2057 (B5VZW7), cobQ (AmaxDRAFT_2262, B5W0G8), cobD (AmaxDRAFT_2631, B5W1I5), AmaxDRAFT_4177 (B5W5X8), AmaxDRAFT_4655 (B5W7A5), cbiM (AmaxDRAFT_5462, B5W9L2), cbiN (AmaxDRAFT_5463, B5W9L3)

Pathway: adenosylcobalamin biosynthesis (cofactor biosynthesis) in Limnospira maxima CS-328.
